Organism: Elysia chlorotica. Proteins placed by automatic annotation (unreviewed entries).

Member: cholesterol 7-desaturase (EC 1.14.19.21). Genes: EGW08_014780 (A0A3S1BCJ2)
  cholesterol + NADH + O2 + H(+) = 7-dehydrocholesterol + NAD(+) + 2 H2O [RHEA:51644]
  cholesterol + NADPH + O2 + H(+) = 7-dehydrocholesterol + NADP(+) + 2 H2O [RHEA:45024]

Pathway: dafachronic acid biosynthesis (steroid hormone biosynthesis) in Elysia chlorotica.
